A KEGG organism pathway
Organism: Bombus vosnesenskii (yellow-faced bumblebee) (Eukaryotes > Animals > Insects > Hymenoptera)
Derived from the reference map by orthology, which does not show that the pathway is active here.

[Reactions]
  Thiamin monophosphate => Thiamine. Thiamin monophosphate + H2O <=> Thiamine + Orthophosphate (R02135, EC 3.1.3.1, 3.1.3.2). Catalysed by alkaline phosphatase: 117232169, 117237764, 117243409; low molecular weight phosphotyrosine protein phosphatase: 117234835, 117234836.
  Thiamine => Thiamin diphosphate. ATP + Thiamine <=> AMP + Thiamin diphosphate (R00619, EC 2.7.6.2). Catalysed by thiamine pyrophosphokinase: 117236060.
  Thiamin diphosphate => Thiamin monophosphate. Thiamin diphosphate + H2O <=> Thiamin monophosphate + Orthophosphate (R00615, EC 3.6.1.15). Catalysed by nucleoside-triphosphatase: 117239148.
  Thiamin diphosphate => Thiamin triphosphate. Thiamin diphosphate + ADP <=> Thiamin triphosphate + AMP (R11319, EC 2.7.4.3). Catalysed by adenylate kinase: 117231682, Ak1 (117236063), Ak2 (117238233).
  [Enzyme]-cysteine + L-Cysteine => [Enzyme]-S-sulfanylcysteine. [Enzyme]-cysteine + L-Cysteine <=> [Enzyme]-S-sulfanylcysteine + L-Alanine (R07460, EC 2.8.1.7). Catalysed by cysteine desulfurase: Nfs1 (117231589).

This pathway is Thiamine metabolism - Bombus vosnesenskii (yellow-faced bumblebee).
KEGG pathway bvk00730
Class: Metabolism > Metabolism of cofactors and vitamins
